A KEGG organism pathway
Organism: Helobdella robusta (Eukaryotes > Animals > other Protostomes > Annelids)
Genes are placed on KEGG's reference pathway by orthology. The organism may not use every step.

## Reaction sequence 1 (genes listed for only part of it)
Step 1: D-Glucose 1-phosphate => UDP-glucose. UTP + D-Glucose 1-phosphate <=> Diphosphate + UDP-glucose (R00289, EC 2.7.7.9). Catalysed by UTP--glucose-1-phosphate uridylyltransferase: HELRODRAFT_186577.
Step 2: UDP-glucose <=> UDP-glucuronate. UDP-glucose + H2O + 2 NAD+ <=> UDP-glucuronate + 2 NADH + 2 H+ (R00286, EC 1.1.1.22). Catalysed by UDPglucose 6-dehydrogenase: HELRODRAFT_90436.
Step 3: UDP-glucuronate <=> beta-D-Glucuronoside. UDP-glucuronate + ROH <=> UDP + beta-D-Glucuronoside (R01383, EC 2.4.1.17). Catalysed by glucuronosyltransferase: HELRODRAFT_112580, HELRODRAFT_154876, HELRODRAFT_174541, HELRODRAFT_81526.
Step 4: beta-D-Glucuronoside => D-Glucuronate. Reaction R01478. No gene is listed for this step.
Step 5: D-Glucuronate <=> L-Gulonate. L-Gulonate + NADP+ <=> D-Glucuronate + NADPH + H+ (R01481, EC 1.1.1.2). Catalysed by alcohol dehydrogenase (NADP+): HELRODRAFT_101948, HELRODRAFT_90848.
Step 6: L-Gulonate => L-Gulono-1,4-lactone. Reaction R02933. No gene is listed for this step.
Step 7: L-Gulono-1,4-lactone => Ascorbate. Reaction R03184 then R00647 or R10053. No gene is listed for this step.

## Further reactions
* D-Xylulose <=> D-Xylulose 5-phosphate. ATP + D-Xylulose <=> ADP + D-Xylulose 5-phosphate (R01639, EC 2.7.1.17). Catalysed by xylulokinase: HELRODRAFT_117028.
* D-Xylose => D-Xylonolactone. D-Xylose + NADP+ <=> D-Xylonolactone + NADPH + H+ (R01430, EC 1.1.1.179). Catalysed by dihydrodiol dehydrogenase / D-xylose 1-dehydrogenase (NADP): HELRODRAFT_74868.
* D-Xylose <=> D-Xylulose (R01432, EC 5.3.1.5). Catalysed by xylose isomerase: HELRODRAFT_116428.
* D-Ribulose 5-phosphate <=> D-Xylulose 5-phosphate (R01529, EC 5.1.3.1). Catalysed by ribulose-phosphate 3-epimerase: HELRODRAFT_74247.
* D-Ribitol 5-phosphate <=> CDP-ribitol. CTP + D-Ribitol 5-phosphate <=> Diphosphate + CDP-ribitol (R02921, EC 2.7.7.40). Catalysed by D-ribitol-5-phosphate cytidylyltransferase: HELRODRAFT_63060.

This pathway is Pentose and glucuronate interconversions - Helobdella robusta.
KEGG pathway hro00040
Class: Metabolism > Carbohydrate metabolism
